Menaquinone biosynthesis in Halovivax asiaticus JCM 14624

Class: Quinol/quinone metabolism. Proteins placed by automatic annotation (unreviewed entries).

Sub-pathway: menaquinol from 1,4-dihydroxy-2-naphthoate
Step 1 of 2: 1,4-dihydroxy-2-naphthoate polyprenyltransferase (EC 2.5.1.74). Genes: menA (C479_01936, M0BRE6)
  an all-trans-polyprenyl diphosphate + 1,4-dihydroxy-2-naphthoate + H(+) = a 2-demethylmenaquinol + CO2 + diphosphate [RHEA:26478]

Not placed at a step:
Member: o-succinylbenzoate synthase (EC 4.2.1.113). Genes: menC (C479_01941, M0BTZ1)
  (1R,6R)-6-hydroxy-2-succinyl-cyclohexa-2,4-diene-1-carboxylate = 2-succinylbenzoate + H2O [RHEA:10196]
Member: 2-succinyl-5-enolpyruvyl-6-hydroxy-3-cyclohexene-1-carboxylic-acid synthase (EC 2.2.1.9). Genes: menD (C479_01921, M0BT62)
  isochorismate + 2-oxoglutarate + H(+) = 5-enolpyruvoyl-6-hydroxy-2-succinyl-cyclohex-3-ene-1-carboxylate + CO2 [RHEA:25593]
Member: 1,4-dihydroxy-2-naphthoyl-CoA synthase (EC 4.1.3.36). Genes: menB (C479_01931, M0BRL7)
  2-succinylbenzoyl-CoA + H(+) = 1,4-dihydroxy-2-naphthoyl-CoA + H2O [RHEA:26562]
